Ubiquinone and other terpenoid-quinone biosynthesis - Procambarus clarkii (red swamp crayfish)
KEGG pathway pcla00130
Organism: Procambarus clarkii (red swamp crayfish) (Eukaryotes > Animals > other Arthropods > Crustaceans)
Genes are placed on KEGG's reference pathway by orthology. The organism may not use every step.
Class: Metabolism > Metabolism of cofactors and vitamins

[Ubiquinone biosynthesis, eukaryotes, 4-hydroxybenzoate + polyprenyl-PP => ubiquinone (module M00128, complete in this genome)]
Step 1: 4-Hydroxybenzoate + all-trans-Polyprenyl diphosphate => 4-Hydroxy-3-polyprenylbenzoate. all-trans-Polyprenyl diphosphate + 4-Hydroxybenzoate <=> 4-Hydroxy-3-polyprenylbenzoate + Diphosphate (R05000, EC 2.5.1.39). Catalysed by 4-hydroxybenzoate polyprenyltransferase: Coq2 (123764433).
Step 2: 4-Hydroxy-3-polyprenylbenzoate => 3,4-Dihydroxy-5-polyprenylbenzoate. 4-Hydroxy-3-polyprenylbenzoate + 2 Reduced [2Fe-2S] ferredoxin + Oxygen + 2 H+ <=> 3,4-Dihydroxy-5-polyprenylbenzoate + 2 Oxidized [2Fe-2S] ferredoxin + H2O (R08770, EC 1.14.15.45). Catalysed by 4-hydroxy-3-polyprenylbenzoate 5-hydroxylase / 2-methoxy-6-polyprenylphenol 4-hydroxylase: Coq6 (123775320).
Step 3: 3,4-Dihydroxy-5-polyprenylbenzoate => 3-Methoxy-4-hydroxy-5-polyprenylbenzoate. 3,4-Dihydroxy-5-polyprenylbenzoate + S-Adenosyl-L-methionine <=> 3-Methoxy-4-hydroxy-5-polyprenylbenzoate + S-Adenosyl-L-homocysteine (R08771, EC 2.1.1.114). Catalysed by polyprenyldihydroxybenzoate methyltransferase / 3-demethylubiquinol 3-O-methyltransferase: 123763535.
Step 4: 3-Methoxy-4-hydroxy-5-polyprenylbenzoate => 2-Polyprenyl-6-methoxyphenol. 3-Methoxy-4-hydroxy-5-polyprenylbenzoate <=> 2-Polyprenyl-6-methoxyphenol + CO2 (R08772, EC 4.1.1.130). Catalysed by 4-hydroxy-3-methoxy-5-polyprenylbenzoate decarboxylase: Coq4 (123774070).
Step 5: 2-Polyprenyl-6-methoxyphenol => 2-Methoxy-6-all-trans-polyprenyl-1,4-benzoquinol. 2-Polyprenyl-6-methoxyphenol + 2 Reduced [2Fe-2S] ferredoxin + Oxygen + 2 H+ <=> 2-Methoxy-6-all-trans-polyprenyl-1,4-benzoquinol + 2 Oxidized [2Fe-2S] ferredoxin + H2O (R13426, EC 1.14.15.46). Catalysed by 4-hydroxy-3-polyprenylbenzoate 5-hydroxylase / 2-methoxy-6-polyprenylphenol 4-hydroxylase: Coq6.
Step 6: 2-Methoxy-6-all-trans-polyprenyl-1,4-benzoquinol => 5-Methoxy-2-methyl-3-(all-trans-polyprenyl)benzene-1,4-diol. S-Adenosyl-L-methionine + 2-Methoxy-6-all-trans-polyprenyl-1,4-benzoquinol <=> S-Adenosyl-L-homocysteine + 5-Methoxy-2-methyl-3-(all-trans-polyprenyl)benzene-1,4-diol (R09737, EC 2.1.1.201). Catalysed by 2-methoxy-6-polyprenyl-1,4-benzoquinol methylase: Coq5 (123770069).
Step 7: 5-Methoxy-2-methyl-3-(all-trans-polyprenyl)benzene-1,4-diol <=> 2-Polyprenyl-3-methyl-6-methoxy-1,4-benzoquinone. Reaction R13456. No gene is listed for this step.
Step 8: 2-Polyprenyl-3-methyl-6-methoxy-1,4-benzoquinone => 2-Polyprenyl-3-methyl-5-hydroxy-6-methoxy-1,4-benzoquinone. 2-Polyprenyl-3-methyl-6-methoxy-1,4-benzoquinone + NADH + Oxygen <=> 2-Polyprenyl-3-methyl-5-hydroxy-6-methoxy-1,4-benzoquinone + NAD+ + H2O (R13408, EC 1.14.13.253). Catalysed by 3-demethoxyubiquinone 3-hydroxylase (NADH): Coq7 (123747401).
Step 9: 2-Polyprenyl-3-methyl-5-hydroxy-6-methoxy-1,4-benzoquinone <=> Ubiquinone. 2-Polyprenyl-3-methyl-5-hydroxy-6-methoxy-1,4-benzoquinone + S-Adenosyl-L-methionine <=> Ubiquinone + S-Adenosyl-L-homocysteine (R08781, EC 2.1.1.64). Catalysed by polyprenyldihydroxybenzoate methyltransferase / 3-demethylubiquinol 3-O-methyltransferase: 123763535.

[Further reactions]
5-Methoxy-2-methyl-3-(all-trans-polyprenyl)benzene-1,4-diol => 3-Demethylubiquinol. 5-Methoxy-2-methyl-3-(all-trans-polyprenyl)benzene-1,4-diol + Reduced acceptor + Oxygen <=> 3-Demethylubiquinol + Acceptor + H2O (R12067, EC 1.14.99.60). Catalysed by 3-demethoxyubiquinol 3-hydroxylase: Coq7.
Phylloquinol => Vitamin K1 epoxide. Gla protein + Vitamin K1 epoxide + H2O <=> Gla protein precursor + Phylloquinol + CO2 + Oxygen (R05144, EC 4.1.1.90). Catalysed by vitamin K-dependent gamma-carboxylase: GC (123759075).
Links 2-Polyprenyl-3-methyl-6-methoxy-1,4-benzoquinone and 2-Polyprenyl-3-methyl-5-hydroxy-6-methoxy-1,4-benzoquinone. 2-Polyprenyl-3-methyl-6-methoxy-1,4-benzoquinone + Reduced acceptor + Oxygen <=> 2-Polyprenyl-3-methyl-5-hydroxy-6-methoxy-1,4-benzoquinone + Acceptor + H2O (R08775, EC 1.14.13.-). Catalysed by 3-demethoxyubiquinol 3-hydroxylase: Coq7.
Menaquinol => 2,3-Epoxymenaquinone. 2,3-Epoxymenaquinone + Gla protein + H2O <=> Menaquinol + Gla protein precursor + CO2 + Oxygen (R09991, EC 4.1.1.90). Catalysed by vitamin K-dependent gamma-carboxylase: GC.
L-Tyrosine => 3-(4-Hydroxyphenyl)pyruvate. L-Tyrosine + 2-Oxoglutarate <=> 3-(4-Hydroxyphenyl)pyruvate + L-Glutamate (R00734, EC 2.6.1.5). Catalysed by tyrosine aminotransferase: 123745669.
4-Coumarate => p-Coumaroyl-CoA. ATP + 4-Coumarate + CoA <=> AMP + Diphosphate + p-Coumaroyl-CoA (R01616, EC 6.2.1.12). Catalysed by 4-coumarate--CoA ligase: 123760389.
2-Hexaprenyl-3-methyl-5-hydroxy-6-methoxy-1,4-benzoquinone => Ubiquinone. 2-Hexaprenyl-3-methyl-5-hydroxy-6-methoxy-1,4-benzoquinone + S-Adenosyl-L-methionine <=> Ubiquinone-6 + S-Adenosyl-L-homocysteine (R02175, EC 2.1.1.64). Catalysed by polyprenyldihydroxybenzoate methyltransferase / 3-demethylubiquinol 3-O-methyltransferase: 123763535.
S-Adenosyl-L-methionine + 3-Demethylubiquinone-9 <=> S-Adenosyl-L-homocysteine + Ubiquinone-9 (R07235, EC 2.1.1.64). Catalysed by polyprenyldihydroxybenzoate methyltransferase / 3-demethylubiquinol 3-O-methyltransferase: 123763535.
2-Polyprenyl-6-methoxyphenol + Oxygen <=> 2-Polyprenyl-6-methoxy-1,4-benzoquinone + H2O (R08773, EC 1.14.13.-). Catalysed by 4-hydroxy-3-polyprenylbenzoate 5-hydroxylase / 2-methoxy-6-polyprenylphenol 4-hydroxylase: Coq6.
2-Polyprenyl-6-methoxy-1,4-benzoquinone + S-Adenosyl-L-methionine <=> 2-Polyprenyl-3-methyl-6-methoxy-1,4-benzoquinone + S-Adenosyl-L-homocysteine (R08774). Catalysed by 2-methoxy-6-polyprenyl-1,4-benzoquinol methylase: Coq5.

[Modules complete in this genome]
Ubiquinone biosynthesis, eukaryotes, 4-hydroxybenzoate + polyprenyl-PP => ubiquinone (M00128)
